EMBL GEMs Porphyrobacter donghaensis CCH1 A1: PHAs Metabolism
Organism: Porphyrobacter donghaensis CCH1 A1
24 reactions and 3 genes.
The model file names no subsystems; reactions are grouped by the subsystem or pathway that their identifiers have in BiGG, VMH, KEGG or MetaCyc, so a group may be only a fragment of its pathway.

reaction | equation | compartment | EC | gene rule | PMID
3 Hydroxyacyl ACPCoA Transacylase | (R)-3-Hydroxydecanoyl-[acyl-carrier protein] + Coenzyme A ⇌ Acyl carrier protein + (R)-Hydroxydecanoyl-CoA | cytosol | - | - | -
3 Hydroxyacyl ACPCoA Transacylase | (R)-3-Hydroxydodecanoyl-[acyl-carrier protein] + Coenzyme A ⇌ Acyl carrier protein + (R)-3-Hydroxydodecanoyl-CoA | cytosol | - | - | -
3 Hydroxyacyl ACPCoA Transacylase | (R)-3-Hydroxytetradecanoyl-[acyl-carrier protein] + Coenzyme A ⇌ Acyl carrier protein + (R)-3-hydroxytetradecanoyl-coa | cytosol | - | - | -
3 Hydroxyacyl ACPCoA Transacylase | (R)-3-Hydroxyhexanoyl-[acyl-carrier protein] + Coenzyme A ⇌ Acyl carrier protein + (R)-Hydroxyhexanoyl-CoA | cytosol | - | - | -
3 Hydroxyacyl ACPCoA Transacylase | (R)-3-Hydroxyoctanoyl-[acyl-carrier protein] + Coenzyme A ⇌ Acyl carrier protein + (R)-Hydroxyoctanoyl-CoA | cytosol | - | - | -
PHAPC80 | (R)-Hydroxyoctanoyl-CoA + Medium-chain length Polyhydroxyalkanoate growing. → Coenzyme A + C8:0-Medium-chain length Polyhydroxyalkanoate. | cytosol | - | WP_073973717.1 | -
DPHAPC80 | Coenzyme A + C8:0-Medium-chain length Polyhydroxyalkanoate. → (R)-Hydroxyoctanoyl-CoA + Medium-chain length Polyhydroxyalkanoate growing. | cytosol | - | WP_073973718.1 | -
3R  3 Hydroxyacyl CoANADP oxidoreductase | 3-Oxooctanoyl-CoA + H+ + Nicotinamide adenine dinucleotide phosphate - reduced ⇌ Nicotinamide adenine dinucleotide phosphate + (R)-Hydroxyoctanoyl-CoA | cytosol | 1.1.1.36 | WP_073973723.1 | -
PHAPC100 | (R)-Hydroxydecanoyl-CoA + Medium-chain length Polyhydroxyalkanoate growing. → Coenzyme A + C10:0-Medium-chain length Polyhydroxyalkanoate. | cytosol | - | WP_073973717.1 | -
DPHAPC100 | Coenzyme A + C10:0-Medium-chain length Polyhydroxyalkanoate. → (R)-Hydroxydecanoyl-CoA + Medium-chain length Polyhydroxyalkanoate growing. | cytosol | - | WP_073973718.1 | -
3R  3 Hydroxyacyl CoANADP oxidoreductase | 3-Oxodecanoyl-CoA + H+ + Nicotinamide adenine dinucleotide phosphate - reduced ⇌ Nicotinamide adenine dinucleotide phosphate + (R)-Hydroxydecanoyl-CoA | cytosol | 1.1.1.36 | WP_073973723.1 | -
PHAPC120 | (R)-3-Hydroxydodecanoyl-CoA + Medium-chain length Polyhydroxyalkanoate growing. → Coenzyme A + C12:0-Medium-chain length Polyhydroxyalkanoate. | cytosol | - | WP_073973717.1 | -
DPHAPC120 | Coenzyme A + C12:0-Medium-chain length Polyhydroxyalkanoate. → (R)-3-Hydroxydodecanoyl-CoA + Medium-chain length Polyhydroxyalkanoate growing. | cytosol | - | WP_073973718.1 | -
R  Hydroxyacyl CoANADP oxidoreductase | 3-Oxododecanoyl-CoA + H+ + Nicotinamide adenine dinucleotide phosphate - reduced ⇌ Nicotinamide adenine dinucleotide phosphate + (R)-3-Hydroxydodecanoyl-CoA | cytosol | - | WP_073973723.1 | -
PHAPC121 | (R)-Hydroxydodecanoyl-5-en-CoA + Medium-chain length Polyhydroxyalkanoate growing. → Coenzyme A + C12:1-Medium-chain length Polyhydroxyalkanoate. | cytosol | - | WP_073973717.1 | -
DPHAPC121 | Coenzyme A + C12:1-Medium-chain length Polyhydroxyalkanoate. → (R)-Hydroxydodecanoyl-5-en-CoA + Medium-chain length Polyhydroxyalkanoate growing. | cytosol | - | WP_073973718.1 | -
PHAPC140 | (R)-3-hydroxytetradecanoyl-coa + Medium-chain length Polyhydroxyalkanoate growing. → Coenzyme A + C14:0-Medium-chain length Polyhydroxyalkanoate. | cytosol | - | WP_073973717.1 | -
DPHAPC140 | Coenzyme A + C14:0-Medium-chain length Polyhydroxyalkanoate. → (R)-3-hydroxytetradecanoyl-coa + Medium-chain length Polyhydroxyalkanoate growing. | cytosol | - | WP_073973718.1 | -
3R  3 Hydroxyacyl CoANADP oxidoreductase | 3-Oxotetradecanoyl-CoA + H+ + Nicotinamide adenine dinucleotide phosphate - reduced ⇌ Nicotinamide adenine dinucleotide phosphate + (R)-3-hydroxytetradecanoyl-coa | cytosol | 1.1.1.36 | WP_073973723.1 | -
PHAPC141 | (R)-3-hydroxy-cis-myristol-7-eoyl-CoA + Medium-chain length Polyhydroxyalkanoate growing. → Coenzyme A + C14:1-Medium-chain length Polyhydroxyalkanoate. | cytosol | - | WP_073973717.1 | -
DPHAPC141 | Coenzyme A + C14:1-Medium-chain length Polyhydroxyalkanoate. → (R)-3-hydroxy-cis-myristol-7-eoyl-CoA + Medium-chain length Polyhydroxyalkanoate growing. | cytosol | - | WP_073973718.1 | -
PHAPC60 | (R)-Hydroxyhexanoyl-CoA + Medium-chain length Polyhydroxyalkanoate growing. → Coenzyme A + C6:0-Medium-chain length Polyhydroxyalkanoate | cytosol | - | WP_073973717.1 | -
DPHAPC60 | Coenzyme A + C6:0-Medium-chain length Polyhydroxyalkanoate → (R)-Hydroxyhexanoyl-CoA + Medium-chain length Polyhydroxyalkanoate growing. | cytosol | - | WP_073973718.1 | -
3R  3 Hydroxyacyl CoANADP oxidoreductase | 3-Oxohexanoyl-CoA + H+ + Nicotinamide adenine dinucleotide phosphate - reduced ⇌ Nicotinamide adenine dinucleotide phosphate + (R)-Hydroxyhexanoyl-CoA | cytosol | 1.1.1.36 | WP_073973723.1 | -

Genes: WP_073973718.1, WP_073973717.1, WP_073973723.1